Hydrogen sulfide biosynthesis in Brettanomyces bruxellensis

Class: Sulfur metabolism. Proteins placed by automatic annotation (unreviewed entries).

Sub-pathway: sulfite from sulfate
Step 2 of 3: adenylyl-sulfate kinase (EC 2.7.1.25). Genes: MET14 (DEBR0S3_03092G, A0A7D9CY96)
  adenosine 5'-phosphosulfate + ATP = 3'-phosphoadenylyl sulfate + ADP + H(+) [RHEA:24152]
